One subsystem of ecModel_batch (Yeast-Species-GEMs, ec_Lachancea_thermotolerans_GEM), a genome-scale metabolic model of Lachancea thermotolerans: 14 reactions and 13 genes.

- ATP + L-glutamate + tRNA(Glu) => AMP + diphosphate + Glu-tRNA(Glu) in the cytoplasm. glutamyl-tRNA synthetase (EC 6.1.1.17), encoded by GUS1.
- ATP + L-glutamate + tRNA(Glu) => AMP + diphosphate + Glu-tRNA(Glu) in the mitochondrion. glutamyl-tRNA synthetase (EC 6.1.1.17), encoded by MSE1.
- H+ [mitochondrion] + L-glycine [mitochondrion] + succinyl-CoA [mitochondrion] + 0.00042215 prot_C5DI86 [cytoplasm] => 5-aminolevulinate [mitochondrion] + CO2 [mitochondrion] + CoA [mitochondrion]. 5-aminolevulinate synthase (No1), encoded by HEM1.
- 2 5-aminolevulinate + 1.7253e-05 prot_C5DGB8 => H+ + 2 H2O + porphobilinogen in the cytoplasm. porphobilinogen synthase (No1), encoded by HEM2.
- H2O + 4 porphobilinogen => 4 ammonium + preuroporphyrinogen in the cytoplasm. hydroxymethylbilane synthase (EC 2.5.1.61), encoded by HEM3.
- preuroporphyrinogen => H2O + uroporphyrinogen III in the cytoplasm. uroporphyrinogen-III synthase (EC 4.2.1.75), encoded by HEM4.
- 2 S-adenosyl-L-methionine + uroporphyrinogen III => H+ + precorrin-2 + 2 S-adenosyl-L-homocysteine in the cytoplasm. uroporphyrinogen methyltransferase (EC 2.1.1.107), encoded by MET1.
- NAD + precorrin-2 => H+ + NADH + sirohydrochlorin in the cytoplasm. sirohydrochlorin dehydrogenase (EC 1.3.1.76, 4.99.1.4), encoded by MET8.
- iron(2+) + sirohydrochlorin => 3 H+ + siroheme in the cytoplasm. sirohydrochlorin ferrochetalase (EC 1.3.1.76, 4.99.1.4), encoded by MET8.
- 4 H+ + uroporphyrinogen III + 0.00087627 prot_C5DDZ3 => 4 CO2 + coproporphyrinogen III in the cytoplasm. uroporphyrinogen decarboxylase (uroporphyrinogen III) (No1), encoded by HEM12.
- coproporphyrinogen III + 2 H+ + oxygen => 2 CO2 + 2 H2O + protoporphyrinogen in the cytoplasm. coproporphyrinogen oxidase (O2 required) (EC 1.3.3.3), encoded by HEM13.
- 3 oxygen [mitochondrion] + 2 protoporphyrinogen [mitochondrion] + 4.6296e-05 prot_C5DJ61 [cytoplasm] => 6 H2O [mitochondrion] + 2 protoporphyrin [mitochondrion]. protoporphyrinogen oxidase (No1), encoded by HEM14.
- iron(2+) [mitochondrion] + protoporphyrin [mitochondrion] + 0.00092593 prot_C5DNA4 [cytoplasm] => ferroheme b [mitochondrion] + 2 H+ [mitochondrion]. ferrochelatase (No1), encoded by HEM15.
- farnesyl diphosphate [mitochondrion] + ferroheme b [mitochondrion] + H2O [mitochondrion] + 8.4175e-05 prot_C5DF41 [cytoplasm] => diphosphate [mitochondrion] + heme o [mitochondrion]. Heme O synthase (No1), encoded by COX10.

Genes: HEM13, GUS1, MSE1, HEM3, MET8, MET1, HEM4, HEM1, HEM15, COX10, HEM2, HEM14, HEM12

Subsystem: Porphyrin and chlorophyll metabolism